A KEGG organism pathway
Organism: Nocardiopsis dassonvillei (Prokaryotes > Bacteria > Actinomycetota > Nocardiopsis)
The steps and any description are KEGG's general ones. This genome's genes are matched to them by orthology.

Reaction sequence 1:
1) alpha-D-Glucose => alpha-D-Glucose 6-phosphate. ATP + alpha-D-Glucose <=> ADP + alpha-D-Glucose 6-phosphate (R01786, EC 2.7.1.2). Catalysed by glucokinase: Ndas_2360, Ndas_3129, Ndas_5161. Alternatively: Polyphosphate + alpha-D-Glucose <=> Polyphosphate + alpha-D-Glucose 6-phosphate (R02189, EC 2.7.1.63). Catalysed by polyphosphate glucokinase: Ndas_1484.
2) alpha-D-Glucose 6-phosphate <=> D-Fructose 6-phosphate (R13199, EC 5.3.1.9). Catalysed by glucose-6-phosphate isomerase: Ndas_2589.
3) D-Fructose 6-phosphate => D-Fructose 1,6-bisphosphate. ATP + D-Fructose 6-phosphate <=> ADP + D-Fructose 1,6-bisphosphate (R00756, EC 2.7.1.11). Catalysed by ATP-dependent phosphofructokinase / diphosphate-dependent phosphofructokinase: Ndas_3121.
4) D-Fructose 1,6-bisphosphate <=> Glycerone phosphate + D-Glyceraldehyde 3-phosphate (R01068, EC 4.1.2.13). Catalysed by fructose-bisphosphate aldolase, class II: Ndas_2358, Ndas_4633.
5) Glycerone phosphate <=> D-Glyceraldehyde 3-phosphate. D-Glyceraldehyde 3-phosphate <=> Glycerone phosphate (R01015, EC 5.3.1.1). Catalysed by triosephosphate isomerase (TIM): Ndas_3008.
6) D-Glyceraldehyde 3-phosphate <=> 3-Phospho-D-glyceroyl phosphate. D-Glyceraldehyde 3-phosphate + Orthophosphate + NAD+ <=> 3-Phospho-D-glyceroyl phosphate + NADH + H+ (R01061, EC 1.2.1.12). Catalysed by glyceraldehyde 3-phosphate dehydrogenase (phosphorylating): Ndas_3010.
7) 3-Phospho-D-glyceroyl phosphate <=> 3-Phospho-D-glycerate. ATP + 3-Phospho-D-glycerate <=> ADP + 3-Phospho-D-glyceroyl phosphate (R01512, EC 2.7.2.3). Catalysed by phosphoglycerate kinase: Ndas_3009.
8) 3-Phospho-D-glycerate <=> 2-Phospho-D-glycerate. 2-Phospho-D-glycerate <=> 3-Phospho-D-glycerate (R01518, EC 5.4.2.11). Catalysed by 2,3-bisphosphoglycerate-dependent phosphoglycerate mutase: Ndas_4338.
9) 2-Phospho-D-glycerate <=> Phosphoenolpyruvate. 2-Phospho-D-glycerate <=> Phosphoenolpyruvate + H2O (R00658, EC 4.2.1.11). Catalysed by enolase 1/2/3: Ndas_0069.
10) Phosphoenolpyruvate => Pyruvate. ATP + Pyruvate <=> ADP + Phosphoenolpyruvate (R00200, EC 2.7.1.40). Catalysed by pyruvate kinase: Ndas_3162.

Reaction sequence 2:
1) Oxaloacetate => Phosphoenolpyruvate. GTP + Oxaloacetate <=> GDP + Phosphoenolpyruvate + CO2 (R00431, EC 4.1.1.32). Catalysed by phosphoenolpyruvate carboxykinase (GTP): Ndas_4143. Alternatively: ITP + Oxaloacetate <=> IDP + Phosphoenolpyruvate + CO2 (R00726, EC 4.1.1.32). Catalysed by phosphoenolpyruvate carboxykinase (GTP): Ndas_4143.
2) Phosphoenolpyruvate <=> 2-Phospho-D-glycerate. Reaction R00658 (Ndas_0069), as in step 9 of reaction sequence 1.
3) 2-Phospho-D-glycerate <=> 3-Phospho-D-glycerate. Reaction R01518 (Ndas_4338), as in step 8 of reaction sequence 1.
4) 3-Phospho-D-glycerate <=> 3-Phospho-D-glyceroyl phosphate. Reaction R01512 (Ndas_3009), as in step 7 of reaction sequence 1.
5) 3-Phospho-D-glyceroyl phosphate <=> D-Glyceraldehyde 3-phosphate. Reaction R01061 (Ndas_3010), as in step 6 of reaction sequence 1.
6) D-Glyceraldehyde 3-phosphate <=> Glycerone phosphate. Reaction R01015 (Ndas_3008), as in step 5 of reaction sequence 1.
7) Glycerone phosphate + D-Glyceraldehyde 3-phosphate <=> D-Fructose 1,6-bisphosphate. Reaction R01068 (Ndas_2358, Ndas_4633), as in step 4 of reaction sequence 1.
8) D-Fructose 1,6-bisphosphate => D-Fructose 6-phosphate. D-Fructose 1,6-bisphosphate + H2O <=> D-Fructose 6-phosphate + Orthophosphate (R00762, EC 3.1.3.11). Catalysed by fructose-1,6-bisphosphatase II: Ndas_0114.

Reaction sequence 3:
1) Pyruvate + Thiamin diphosphate => 2-(alpha-Hydroxyethyl)thiamine diphosphate. Pyruvate + Thiamin diphosphate <=> 2-(alpha-Hydroxyethyl)thiamine diphosphate + CO2 (R00014, EC 1.2.4.1). Catalysed by pyruvate dehydrogenase E1 component subunit alpha: Ndas_4804; pyruvate dehydrogenase E1 component subunit beta: Ndas_4805.
2) 2-(alpha-Hydroxyethyl)thiamine diphosphate + Enzyme N6-(lipoyl)lysine <=> [Dihydrolipoyllysine-residue acetyltransferase] S-acetyldihydrolipoyllysine + Thiamin diphosphate (R03270, EC 1.2.4.1). Catalysed by pyruvate dehydrogenase E1 component subunit alpha: Ndas_4804; pyruvate dehydrogenase E1 component subunit beta: Ndas_4805.
3) [Dihydrolipoyllysine-residue acetyltransferase] S-acetyldihydrolipoyllysine <=> Acetyl-CoA + Enzyme N6-(dihydrolipoyl)lysine. Acetyl-CoA + Enzyme N6-(dihydrolipoyl)lysine <=> CoA + [Dihydrolipoyllysine-residue acetyltransferase] S-acetyldihydrolipoyllysine (R02569, EC 2.3.1.12). Catalysed by pyruvate dehydrogenase E2 component (dihydrolipoyllysine-residue acetyltransferase): Ndas_0943, Ndas_4806.
  Alternative to steps 1-3: Pyruvate => Acetyl-CoA. Pyruvate + CoA + NAD+ <=> Acetyl-CoA + CO2 + NADH + H+ (R00209, EC 1.2.1.104). Catalysed by pyruvate dehydrogenase E1 component subunit alpha: Ndas_4804; pyruvate dehydrogenase E1 component subunit beta: Ndas_4805; dihydrolipoyl dehydrogenase: Ndas_0944, Ndas_5367; pyruvate dehydrogenase E2 component (dihydrolipoyllysine-residue acetyltransferase): Ndas_0943, Ndas_4806. Alternatively: 2 Reduced ferredoxin + Acetyl-CoA + CO2 + 2 H+ <=> 2 Oxidized ferredoxin + Pyruvate + CoA (R01196, EC 1.2.7.11). Catalysed by 2-oxoglutarate/2-oxoacid ferredoxin oxidoreductase subunit alpha: Ndas_5089; 2-oxoglutarate/2-oxoacid ferredoxin oxidoreductase subunit beta: Ndas_5088.
4) Enzyme N6-(dihydrolipoyl)lysine <=> Enzyme N6-(lipoyl)lysine. Enzyme N6-(dihydrolipoyl)lysine + NAD+ <=> Enzyme N6-(lipoyl)lysine + NADH + H+ (R07618, EC 1.8.1.4). Catalysed by dihydrolipoyl dehydrogenase: Ndas_0944, Ndas_5367.

Further reactions:
  alpha-D-Glucose <=> beta-D-Glucose (R01602, EC 5.1.3.3). Catalysed by aldose 1-epimerase: Ndas_0866.
  beta-D-Glucose => beta-D-Glucose 6-phosphate. ATP + beta-D-Glucose <=> ADP + beta-D-Glucose 6-phosphate (R01600, EC 2.7.1.2). Catalysed by glucokinase: Ndas_2360, Ndas_3129, Ndas_5161.
  beta-D-Glucose => beta-D-Glucose 6-phosphate. Polyphosphate + beta-D-Glucose <=> Polyphosphate + beta-D-Glucose 6-phosphate (R02187, EC 2.7.1.63). Catalysed by polyphosphate glucokinase: Ndas_1484.
  alpha-D-Glucose 6-phosphate <=> beta-D-Glucose 6-phosphate (R02739, EC 5.3.1.9). Catalysed by glucose-6-phosphate isomerase: Ndas_2589.
  alpha-D-Glucose 6-phosphate <=> beta-D-Fructose 6-phosphate (R02740, EC 5.3.1.9). Catalysed by glucose-6-phosphate isomerase: Ndas_2589.
  D-Fructose 6-phosphate <=> D-Fructose 1,6-bisphosphate. Diphosphate + D-Fructose 6-phosphate <=> Orthophosphate + D-Fructose 1,6-bisphosphate (R00764, EC 2.7.1.90). Catalysed by ATP-dependent phosphofructokinase / diphosphate-dependent phosphofructokinase: Ndas_3121.
  Pyruvate <=> Phosphoenolpyruvate. ATP + Pyruvate + Orthophosphate <=> AMP + Phosphoenolpyruvate + Diphosphate (R00206, EC 2.7.9.1). Catalysed by pyruvate, orthophosphate dikinase: Ndas_0745.
  Acetate => Acetyl-CoA. ATP + Acetate + CoA <=> AMP + Diphosphate + Acetyl-CoA (R00235, EC 6.2.1.1). Catalysed by acetyl-CoA synthetase: Ndas_0429, Ndas_1245, Ndas_2198, Ndas_5331.
  Acetaldehyde <=> Acetate. Acetaldehyde + NAD+ + H2O <=> Acetate + NADH + H+ (R00710, EC 1.2.1.3). Catalysed by aldehyde dehydrogenase (NAD+): Ndas_0263, Ndas_1337, Ndas_1930, Ndas_3248, Ndas_3410.
  Acetaldehyde <=> Acetate. Acetaldehyde + NADP+ + H2O <=> Acetate + NADPH + H+ (R00711, EC 1.2.1.-). Catalysed by aldehyde dehydrogenase: Ndas_4883.
  Ethanol <=> Acetaldehyde. Ethanol + NADP+ <=> Acetaldehyde + NADPH + H+ (R00746, EC 1.1.1.2). Catalysed by alcohol dehydrogenase (NADP+): Ndas_1689.
  Ethanol <=> Acetaldehyde. Ethanol + NAD+ <=> Acetaldehyde + NADH + H+ (R00754, EC 1.1.1.1). Catalysed by S-(hydroxymethyl)glutathione dehydrogenase / alcohol dehydrogenase: Ndas_2247; alcohol dehydrogenase, propanol-preferring: Ndas_1255.
  D-Glucose => alpha-D-Glucose 6-phosphate. Protein N(pi)-phospho-L-histidine + D-Glucose <=> Protein histidine + alpha-D-Glucose 6-phosphate (R02738, EC 2.7.1.199). Catalysed by sugar PTS system EIIA component: Ndas_3730.
  Salicin => Salicin 6-phosphate. Protein N(pi)-phospho-L-histidine + Salicin <=> Protein histidine + Salicin 6-phosphate (R04394, EC 2.7.1.-). Catalysed by sugar PTS system EIIA component: Ndas_3730.
  Arbutin => Arbutin 6-phosphate. Protein N(pi)-phospho-L-histidine + Arbutin <=> Protein histidine + Arbutin 6-phosphate (R05132, EC 2.7.1.-). Catalysed by sugar PTS system EIIA component: Ndas_3730.

The pathway described above: Glycolysis / Gluconeogenesis - Nocardiopsis dassonvillei
KEGG pathway nda00010
Class: Metabolism > Carbohydrate metabolism

Modules complete in this genome:
  Glycolysis, core module involving three-carbon compounds (M00002)
  Gluconeogenesis, oxaloacetate => fructose-6P (M00003)
  Glycolysis (Embden-Meyerhof pathway), glucose => pyruvate (M00001)
  Pyruvate oxidation, pyruvate => acetyl-CoA (M00307)
